Organism: Besnoitia besnoiti. Proteins placed by automatic annotation (unreviewed entries).

Sub-pathway: L-threonine from L-aspartate
Step 1 of 5: aspartate kinase (EC 2.7.2.4). Genes: BESB_059500 (A0A2A9MHD2)
  L-aspartate + ATP = 4-phospho-L-aspartate + ADP [RHEA:23776]

Pathway: L-threonine biosynthesis (amino-acid biosynthesis) in Besnoitia besnoiti.
